FMN biosynthesis in Kutzneria viridogrisea DSM 43870

Class: Cofactor biosynthesis. Proteins placed by automatic annotation (unreviewed entries).

Sub-pathway: FMN from riboflavin (ATP route)
Step 1 of 1: riboflavin kinase (EC 2.7.1.26); FAD synthase (EC 2.7.7.2). Genes: KALB_7197 (W5WQU3)
  riboflavin + ATP = FMN + ADP + H(+) [RHEA:14357]
  FMN + ATP + H(+) = FAD + diphosphate [RHEA:17237]
